Transport in Entomoplasma lucivorax ATCC 49196
Subsystem of EMBL GEMs Entomoplasma lucivorax ATCC 49196, a genome-scale metabolic model of Entomoplasma lucivorax ATCC 49196. It holds 59 reactions and 24 genes.
The model file names no subsystems; reactions are grouped by the subsystem or pathway that their identifiers have in BiGG, VMH, KEGG or MetaCyc, so a group may be only a fragment of its pathway.

1. 2  hydroxymethyl phenol transport inout via proton symport
   H+ [extracellular space] + 2 Hydroxymethyl phenol [extracellular space] <=> H+ [cytosol] + 2 Hydroxymethyl phenol [cytosol]

2. 4 aminobenzoate extracellular to cytosol
   4-Aminobenzoate [extracellular space] <=> 4-Aminobenzoate [cytosol]

3. N-Acetyl-D-glucosamine transport via PEP:Pyr PTS
   Phosphoenolpyruvate [cytosol] + N-Acetyl-D-glucosamine [extracellular space] => N-Acetyl-D-glucosamine 6-phosphate [cytosol] + Pyruvate [cytosol]
   Genes: WP_051437307.1 or (WP_028126536.1 and WP_028126548.1 and WP_028126891.1)

4. Adenosine transport in via proton symport
   Adenosine [extracellular space] + H+ [extracellular space] => Adenosine [cytosol] + H+ [cytosol]

5. Agmatine/putrescine antiporter (periplasm)
   Putrescine [cytosol] + Agmatine [periplasm] <=> Agmatine [cytosol] + Putrescine [periplasm]

6. Arbutin transport via PEPPyr PTS
   Phosphoenolpyruvate [cytosol] + Arbutin [extracellular space] => Arbutin 6-phosphate [cytosol] + Pyruvate [cytosol]
   Genes: WP_028126548.1 and WP_028126891.1 and WP_028126897.1

7. L asparagine reversible transport via proton symport
   L-Asparagine [extracellular space] + H+ [extracellular space] <=> L-Asparagine [cytosol] + H+ [cytosol]

8. Calcium efflux  via ABC system, EC 3.6.3, 3.6.3.8
   ATP [cytosol] + Calcium [cytosol] + H2O [cytosol] => ADP [cytosol] + H+ [cytosol] + Phosphate [cytosol] + Calcium [extracellular space]
   Genes: WP_028126945.1

9. Chloride transport via proton antiport (2:1) (periplasm)
   H+ [cytosol] + 2 Chloride [extracellular space] <=> 2 Chloride [cytosol] + H+ [extracellular space]

10. CMP transport inout via proton symport
   CMP [extracellular space] + H+ [extracellular space] <=> CMP [cytosol] + H+ [cytosol]

11. COAt
   Coenzyme A [extracellular space] <=> Coenzyme A [cytosol]

12. Copper transport via ABC system, EC 3.6.3.4
   ATP [cytosol] + H2O [cytosol] + Cu2+ [extracellular space] => ADP [cytosol] + Cu2+ [cytosol] + H+ [cytosol] + Phosphate [cytosol]

13. Cys Gly transport in via symport
   Cys-Gly [extracellular space] + H+ [extracellular space] => Cys-Gly [cytosol] + H+ [cytosol]

14. L cystine transport via ABC system
   ATP [cytosol] + H2O [cytosol] + L-Cystathionine [extracellular space] => ADP [cytosol] + L-Cystathionine [cytosol] + H+ [cytosol] + Phosphate [cytosol]

15. Dodecanoate transport via proton symport
   Dodecanoate (n-C12:0) [periplasm] + H+ [periplasm] => Dodecanoate (n-C12:0) [cytosol] + H+ [cytosol]

16. Iron (II) transport via ABC system
   ATP [cytosol] + H2O [cytosol] + Fe2+ [extracellular space] => ADP [cytosol] + Fe2+ [cytosol] + H+ [cytosol] + Phosphate [cytosol]
   Genes: WP_028126473.1 or WP_028126828.1

17. Ferric iron uptake, plasma membrane
   Fe3+ [extracellular space] => Fe3+ [cytosol]

18. Folate transport via proton simport
   H+ [extracellular space] + Folate [extracellular space] <=> H+ [cytosol] + Folate [cytosol]

19. D-fructose transport via PEP:Pyr PTS
   Phosphoenolpyruvate [cytosol] + D-Fructose [extracellular space] => D-Fructose 1-phosphate [cytosol] + Pyruvate [cytosol]
   Genes: WP_084331606.1 or (WP_028126548.1 and WP_028126891.1 and WP_084331606.1)

20. Fumarate reversible transport via symport
   Fumarate [extracellular space] + H+ [extracellular space] <=> Fumarate [cytosol] + H+ [cytosol]

21. D galactose transport in via proton symport
   D-Galactose [extracellular space] + H+ [extracellular space] => D-Galactose [cytosol] + H+ [cytosol]

22. D-glucosamine transport via PEP:Pyr PTS
   Phosphoenolpyruvate [cytosol] + D-Glucosamine [extracellular space] => D-Glucosamine 6-phosphate [cytosol] + Pyruvate [cytosol]
   Genes: WP_028126544.1 and WP_028126548.1 and WP_028126891.1

23. D-glucose transport via PEP:Pyr PTS
   Phosphoenolpyruvate [cytosol] + D-Glucose [extracellular space] => D-Glucose 6-phosphate [cytosol] + Pyruvate [cytosol]
   Genes: (WP_028126544.1 and WP_051437307.1) or (WP_028126548.1 and WP_028126891.1 and WP_051437307.1)

24. L-glutamine transport via ABC system, EC 3.6.3.21
   ATP [cytosol] + H2O [cytosol] + L-Glutamine [extracellular space] => ADP [cytosol] + L-Glutamine [cytosol] + H+ [cytosol] + Phosphate [cytosol]

25. Glycerol transport via uniport (facilitated diffusion)
   Glycerol [extracellular space] => Glycerol [cytosol]
   Genes: WP_084331593.1

26. Hexadecanoate transport via proton symport
   H+ [periplasm] + Hexadecanoate (n-C16:0) [periplasm] => H+ [cytosol] + Hexadecanoate (n-C16:0) [cytosol]

27. Hydroquinone transport inout via proton symport
   H+ [extracellular space] + Hydroquinone [extracellular space] <=> H+ [cytosol] + Hydroquinone [cytosol]

28. L isoleucine reversible transport via proton symport
   H+ [extracellular space] + L-Isoleucine [extracellular space] <=> H+ [cytosol] + L-Isoleucine [cytosol]

29. Lactose transport via PEP:Pyr PTS
   Phosphoenolpyruvate [cytosol] + Lactose [extracellular space] => Pyruvate [cytosol] + Lactose-6-phosphate [cytosol]
   Genes: WP_028126553.1 and WP_028126555.1

30. L-leucine transport via ABC system
   ATP [cytosol] + H2O [cytosol] + L-Leucine [extracellular space] => ADP [cytosol] + H+ [cytosol] + L-Leucine [cytosol] + Phosphate [cytosol]

31. L LACt3
   L-Lactate [cytosol] + H+ [extracellular space] => H+ [cytosol] + L-Lactate [extracellular space]

32. MAN1P transport inout via proton symport
   H+ [extracellular space] + D-Mannose 1-phosphate [extracellular space] <=> H+ [cytosol] + D-Mannose 1-phosphate [cytosol]

33. D-mannose transport via PEP:Pyr PTS
   Phosphoenolpyruvate [cytosol] + D-Mannose [extracellular space] => D-Mannose 6-phosphate [cytosol] + Pyruvate [cytosol]
   Genes: WP_051437305.1 or (WP_028126548.1 and WP_028126891.1 and WP_051437341.1)

34. L-methionine transport via ABC system
   ATP [cytosol] + H2O [cytosol] + L-Methionine [extracellular space] => ADP [cytosol] + H+ [cytosol] + L-Methionine [cytosol] + Phosphate [cytosol]

35. Magnesium transport in/out via permease (no H+)
   Magnesium [extracellular space] => Magnesium [cytosol]
   Genes: WP_028126737.1

36. Manganese transport via ABC system, EC 3.6.3.35
   ATP [cytosol] + H2O [cytosol] + Mn2+ [extracellular space] => ADP [cytosol] + H+ [cytosol] + Mn2+ [cytosol] + Phosphate [cytosol]

37. Mannitol transport via PEP:Pyr PTS
   Phosphoenolpyruvate [cytosol] + D-Mannitol [extracellular space] => D-Mannitol 1-phosphate [cytosol] + Pyruvate [cytosol]
   Genes: WP_028126548.1 and WP_028126891.1 and WP_035026480.1

38. Active co2 transporter facilitator (periplasm)
   3 H+ [cytosol] + H2O [cytosol] + Nicotinamide adenine dinucleotide phosphate - reduced [cytosol] + CO2 [periplasm] + Plastoquinone [periplasm] => Bicarbonate [cytosol] + Nicotinamide adenine dinucleotide phosphate [cytosol] + 3 H+ [periplasm] + Plastoquinol [periplasm]

39. Nitrite transport in via proton symport, reversible
   H+ [extracellular space] + Nitrite [extracellular space] <=> H+ [cytosol] + Nitrite [cytosol]

40. Octadecanoate transport via proton symport
   H+ [periplasm] + Octadecanoate (n-C18:0) [periplasm] => H+ [cytosol] + Octadecanoate (n-C18:0) [cytosol]

41. Octadecenoate transport via proton symport
   H+ [periplasm] + Octadecenoate (n-C18:1) [periplasm] => H+ [cytosol] + Octadecenoate (n-C18:1) [cytosol]

42. L phenylalanine reversible transport via proton symport
   H+ [extracellular space] + L-Phenylalanine [extracellular space] <=> H+ [cytosol] + L-Phenylalanine [cytosol]

43. Phosphate transport via ABC system, EC 3.6.3.27
   ATP [cytosol] + H2O [cytosol] + Phosphate [extracellular space] => ADP [cytosol] + H+ [cytosol] + 2 Phosphate [cytosol]
   Genes: WP_084331619.1

44. Riboflavin transport in via proton symport
   H+ [extracellular space] + Riboflavin [extracellular space] => H+ [cytosol] + Riboflavin [cytosol]

45. Nicotinamide riboside transport into periplasm
   N Ribosylnicotinamide C11H15N2O5 [extracellular space] => N Ribosylnicotinamide C11H15N2O5 [periplasm]

46. Nicotinamide riboside transport
   N Ribosylnicotinamide C11H15N2O5 [periplasm] => N Ribosylnicotinamide C11H15N2O5 [cytosol]

47. Salicin transport via PEP:Pyr PTS
   Phosphoenolpyruvate [cytosol] + Salicin [extracellular space] => Pyruvate [cytosol] + Salicin 6-phosphate [cytosol]
   Genes: WP_028126548.1 and WP_028126891.1 and WP_028126897.1

48. Sulfate transport in via proton symport
   H+ [extracellular space] + Sulfate [extracellular space] => H+ [cytosol] + Sulfate [cytosol]

49. Sulfur diffusion
   Sulfur [extracellular space] <=> Sulfur [cytosol]
   Genes: none (spontaneous)

50. Sucrose transport via PEP:Pyr PTS
   Phosphoenolpyruvate [cytosol] + Sucrose [extracellular space] => Pyruvate [cytosol] + Sucrose 6-phosphate [cytosol]
   Genes: WP_028127021.1 or (WP_028126548.1 and WP_028126891.1 and WP_028127021.1)

51. Thymidine transport in via proton symport
   H+ [extracellular space] + Thymidine [extracellular space] => H+ [cytosol] + Thymidine [cytosol]

52. L threonine reversible transport via proton symport
   H+ [extracellular space] + L-Threonine [extracellular space] <=> H+ [cytosol] + L-Threonine [cytosol]

53. Trehalose transport via PEP:Pyr PTS, EC 2.7.1.69
   Phosphoenolpyruvate [cytosol] + Trehalose [extracellular space] => Pyruvate [cytosol] + Alpha,alpha'-Trehalose 6-phosphate [cytosol]
   Genes: WP_028126962.1

54. Tetradecanoate transport via proton symport
   H+ [periplasm] + Tetradecanoate (n-C14:0) [periplasm] => H+ [cytosol] + Tetradecanoate (n-C14:0) [cytosol]

55. Uracil transport in via proton symport
   H+ [extracellular space] + Uracil [extracellular space] => H+ [cytosol] + Uracil [cytosol]
   Genes: WP_051437338.1

56. L valine reversible transport via proton symport
   H+ [extracellular space] + L-Valine [extracellular space] <=> H+ [cytosol] + L-Valine [cytosol]

57. Zinc transport via ABC system, EC 3.6.3.5
   ATP [cytosol] + H2O [cytosol] + Zinc [extracellular space] => ADP [cytosol] + H+ [cytosol] + Phosphate [cytosol] + Zinc [cytosol]

58. Cobalt transport via ABC system
   ATP [cytosol] + H2O [cytosol] + Co2+ [extracellular space] => ADP [cytosol] + Co2+ [cytosol] + H+ [cytosol] + Phosphate [cytosol]
   Genes: WP_028126619.1 and WP_028126620.1 and WP_084331591.1

59. Cobalt (Co+2) transport via diffusion (extracellular to cytoplasm)
   Co2+ [cytosol] <=> Co2+ [extracellular space]